Target: NUTM2B
Organism: Homo sapiens
Evidence: text mining, prediction, high-throughput screens or automatic expansion of pathway diagrams; not curated as such by hand
Identifier: A6NNL0
Protein name: NUT family member 2B

Text-mined or predicted regulation:
- Transcription factors without a cited paper, each regulates transcription of NUTM2B: CTCF [PAZAR, DoRothEA confidence D]